Pyruvate fermentation to lactate in Medicago truncatula

Class: Fermentation. Proteins placed by automatic annotation (unreviewed entries).

Sub-pathway: (S)-lactate from pyruvate
Step 1 of 1: L-lactate dehydrogenase (EC 1.1.1.27). Genes: MTR_4g101130 (G7JIY5), MTR_5g012390 (G7JW16)
  (S)-lactate + NAD(+) = pyruvate + NADH + H(+) [RHEA:23444]
